Alternate Carbon Metabolism in Myroides phaeus DSM 23313
Subsystem of EMBL GEMs Myroides phaeus DSM 23313, a genome-scale metabolic model of Myroides phaeus DSM 23313. It holds 40 reactions and 30 genes.
The model file names no subsystems; reactions are grouped by the subsystem or pathway that their identifiers have in BiGG, VMH, KEGG or MetaCyc, so a group may be only a fragment of its pathway.

reaction | equation | compartment | EC | gene rule | PMID
A5PISO: Arabinose-5-phosphate isomerase | D-Ribulose 5-phosphate ⇌ D-Arabinose 5-phosphate | cytosol | 5.3.1.13 | WP_090410139.1 | -
ALCD1: Alcohol dehydrogenase (methanol) | Methanol + NAD+ ⇌ Formaldehyde + H+ + NADH | cytosol | 1.1.1.244 | WP_090407005.1 | -
ALCD4: Alcohol dehydrogenase (butanol) | NAD+ + Butanol ⇌ Butanal + H+ + NADH | cytosol | 1.1.1, 1.1.1.- | - | -
AMANK: N-acetyl-D-mannosamine kinase | N-Acetyl-D-mannosamine + ATP → N-Acetyl-D-mannosamine 6-phosphate + ADP + H+ | cytosol | 2.7.1.60 | - | -
AMANAPEr: N-acetylmannosamine 6-phosphate epimerase | N-Acetyl-D-mannosamine 6-phosphate ⇌ N-Acetyl-D-glucosamine 6-phosphate | cytosol | 5.1.3.9 | - | -
ARABDI: L-fucose isomerase | D Arabinose ⇌ D-Ribulose | cytosol | 5.3.1.3 | WP_090410403.1 | -
CDGUNPD: 3,5-cyclic-nucleotide phosphodiesterase | H2O + Cyclic diguanosine monophosphate → H+ + 5-Phosphoguanylyl(3->5)guanosine | cytosol | - | WP_090409066.1 | -
DHEDAA: 2,4-dihydroxyhept-2-ene-1,7-dioic acid aldolase | 2,4-Dihydroxyhept-2-enedioate → Pyruvate + Succinic semialdehyde | cytosol | 4.1.2.52 | - | -
DTARTD: D(-)-tartrate dehydratase | D-tartrate → H2O + Oxaloacetate | cytosol | 4.2.1.81 | WP_090409459.1 | -
G3PD2: Glycerol-3-phosphate dehydrogenase (NADP) | Glycerol 3-phosphate + NADP+ ⇌ Dihydroxyacetone phosphate + H+ + NADPH | cytosol | 1.1.1.94 | WP_090404464.1 | -
TGBPA: Tagatose-bisphosphate aldolase | D-Tagatose 1,6-biphosphate ⇌ Dihydroxyacetone phosphate + Glyceraldehyde 3-phosphate | cytosol | 4.1.2.40 | - | -
G6PDA: Glucosamine-6-phosphate deaminase | D-Glucosamine 6-phosphate + H2O → D-Fructose 6-phosphate + Ammonium | cytosol | 3.5.99.6 | WP_090406135.1 | -
MAN6PI: Mannose-6-phosphate isomerase | D-Mannose 6-phosphate ⇌ D-Fructose 6-phosphate | cytosol | 5.3.1.8 | WP_090405260.1 or WP_090410520.1 | -
GALKr: Galactokinase | ATP + D-Galactose ⇌ ADP + Alpha-D-Galactose 1-phosphate + H+ | cytosol | 2.7.1.6 | - | -
UGLT: UDPglucose--hexose-1-phosphate uridylyltransferase | Alpha-D-Galactose 1-phosphate + UDPglucose ⇌ D-Glucose 1-phosphate + UDPgalactose | cytosol | 2.7.7.12 | - | -
PGMT: Phosphoglucomutase | D-Glucose 1-phosphate ⇌ D-Glucose 6-phosphate | cytosol | 5.4.2.5 | WP_090405777.1 or WP_090405788.1 or WP_090407174.1 | -
UDPG4E: UDPglucose 4-epimerase | UDPglucose ⇌ UDPgalactose | cytosol | 5.1.3.2 | WP_090405809.1 or WP_090406133.1 or WP_090409083.1 or WP_090409993.1 | -
GLTPD: Galactitol-1-phosphate dehydrogenase | Galactitol 1-phosphate + NAD+ ⇌ H+ + NADH + D-Tagatose 6-phosphate | cytosol | 1.1.1.251, 1.1.1. | - | -
PFK_2: Phosphofructokinase | ATP + D-Tagatose 6-phosphate → ADP + H+ + D-Tagatose 1,6-biphosphate | cytosol | 2.7.1.56 | WP_090406086.1 | -
HPYRI: Hydroxypyruvate isomerase | Hydroxypyruvate ⇌ 2-Hydroxy-3-oxopropanoate | cytosol | 5.3.1.22 | - | -
TRSARr: Tartronate semialdehyde reductase | 2-Hydroxy-3-oxopropanoate + H+ + NADH ⇌ (R)-Glycerate + NAD+ | cytosol | 1.1.1.60 | - | -
HPYRRx: Hydroxypyruvate reductase (NADH) | H+ + Hydroxypyruvate + NADH → (R)-Glycerate + NAD+ | cytosol | 1.1.1.81 | WP_090404824.1 or WP_090405699.1 | -
MCITD: 2-methylcitrate dehydratase | 2-Methylcitrate → Cis-2-Methylaconitate + H2O | cytosol | 4.2.1.79 | - | -
MICITDr: 2-methylisocitrate dehydratase | Cis-2-Methylaconitate + H2O ⇌ Methylisocitrate | cytosol | 4.2.1.99 | WP_090407189.1 | -
PMANM: Phosphomannomutase | D-Mannose 1-phosphate ⇌ D-Mannose 6-phosphate | cytosol | 5.4.2.8 | WP_090406953.1 or WP_090407586.1 | -
POR3b: Pyruvate synthase | 2-Oxobutanoate + CoA + Ferredoxin (oxidized form 4:2) ⇌ CO2 + H+ + Propanoyl-CoA + Ferredoxin (reduced form 4:2) | cytosol | - | - | -
VOR1b: 4-methyl-2-oxopentaoate dehydrogenase (ferredoxin) | 4-Methyl-2-oxopentanoate + CoA + Ferredoxin (oxidized form 4:2) ⇌ CO2 + H+ + Isovaleryl-CoA + Ferredoxin (reduced form 4:2) | cytosol | - | - | -
OCOAT2r: 3-oxoacid CoA-transferase (Succinyl-CoA: 3-methylbutanoate) | Succinyl-CoA + 3-Methylbutanoic acid ⇌ Succinate + Isovaleryl-CoA | cytosol | - | WP_090405779.1 | -
PPCSCT: Propanoyl-CoA: succinate CoA-transferase | Propanoyl-CoA + Succinate → Propionate (n-C3:0) + Succinyl-CoA | cytosol | 2.8.3.1 | WP_090410304.1 | -
ACCOAL: Acetate-CoA ligase (ADP-forming) | ATP + CoA + Propionate (n-C3:0) → ADP + Phosphate + Propanoyl-CoA | cytosol | 6.2.1.13 | WP_090409822.1 | -
MMM: Methylmalonyl-CoA mutase | Succinyl-CoA → (S)-Methylmalonyl-CoA | cytosol | - | WP_090410364.1 | -
MMCD: Methylmalonyl-CoA decarboxylase | H+ + (S)-Methylmalonyl-CoA → CO2 + Propanoyl-CoA | cytosol | 4.1.1.9 | - | -
MME: Methylmalonyl-CoA epimerase | (R)-Methylmalonyl-CoA ⇌ (S)-Methylmalonyl-CoA | cytosol | 5.1.99.1 | WP_090405724.1 | -
MMM2: Methylmalonyl-CoA mutase | Succinyl-CoA → (R)-Methylmalonyl-CoA | cytosol | 5.4.99.2 | WP_090410364.1 | -
PPM2: Phosphopentomutase 2 (deoxyribose) | 2-Deoxy-D-ribose 1-phosphate ⇌ 2-Deoxy-D-ribose 5-phosphate | cytosol | 5.4.2.7 | - | -
DRPA: Deoxyribose-phosphate aldolase | 2-Deoxy-D-ribose 5-phosphate → Acetaldehyde + Glyceraldehyde 3-phosphate | cytosol | 4.1.2.4 | WP_090405500.1 | -
ALDD2x: Aldehyde dehydrogenase (acetaldehyde, NAD) | Acetaldehyde + H2O + NAD+ → Acetate + 2 H+ + NADH | cytosol | 1.2.1.5 | WP_090404789.1 | -
RBK: Ribokinase | ATP + D-Ribose → ADP + H+ + Alpha-D-Ribose 5-phosphate | cytosol | 2.7.1.15 | - | -
XYLI2: Xylose isomerase | D-Glucose ⇌ D-Fructose | cytosol | 5.3.1.5 | - | -
HEX7: Hexokinase (D-fructose:ATP) | ATP + D-Fructose → ADP + D-Fructose 6-phosphate + H+ | cytosol | 2.7.1.4 | WP_090407935.1 | -

Genes: WP_090410139.1, WP_090409822.1, WP_090407005.1, WP_090404789.1, WP_090410403.1, WP_090409066.1, WP_090405500.1, WP_090409459.1, WP_090404464.1, WP_090406135.1, WP_090407935.1, WP_090404824.1, WP_090405699.1, WP_090405260.1, WP_090410520.1, WP_090407189.1, WP_090405724.1, WP_090410364.1, WP_090405779.1, WP_090406086.1, WP_090405777.1, WP_090405788.1, WP_090407174.1, WP_090406953.1, WP_090407586.1, WP_090410304.1, WP_090405809.1, WP_090406133.1, WP_090409083.1, WP_090409993.1